Fatty acids biosynthesis in Rhodospirillum rubrum ATCC 11170

Genome GCF_000013085.1 (Alphaproteobacteria); 15 of 15 orthologous groups present.

- AccA, Acetyl-CoA carboxylase alpha subunit (COG0825; EC 6.4.1.2): RRU_RS01150 (WP_014625895.1, 317 aa)
- AccB, Biotin carboxyl carrier protein (COG0511): RRU_RS12600 (WP_011390187.1, 146 aa)
- AccC, Biotin carboxylase (COG0439; EC 6.3.4.14): RRU_RS04690 (WP_011388651.1, 335 aa)
- AccD, Acetyl-CoA carboxylase beta subunit (COG0777; EC 6.4.1.2): RRU_RS17725 (WP_014626593.1, 346 aa)
- FabD, Malonyl CoA-acyl carrier protein transacylase (COG0331; EC 2.3.1.39): RRU_RS02190 (WP_011388174.1, 312 aa)
- FabH, 3-oxoacyl-[acyl-carrier-protein] synthase III (COG0332; EC 2.3.1.41;EC 2.3.1.180): RRU_RS08645 (WP_011389357.1, 324 aa)
- FabG, 3-oxoacyl-[acyl-carrier-protein] reductase (COG1028; EC 1.1.1.100): RRU_RS01435 (WP_011388026.1, 242 aa), RRU_RS01780 (WP_011388092.1, 263 aa), RRU_RS02130 (WP_011388162.1, 237 aa), RRU_RS02195 (WP_011388175.1, 245 aa), RRU_RS05525 (WP_011388812.1, 259 aa), RRU_RS06605 (WP_011389019.1, 260 aa), RRU_RS06820 (WP_011389061.1, 277 aa), RRU_RS07825 (WP_011389261.1, 255 aa), RRU_RS09915 (WP_011389665.1, 248 aa), RRU_RS11490 (WP_011389873.1, 268 aa), RRU_RS12990 (WP_011390265.1, 242 aa), RRU_RS14190 (WP_011390557.1, 253 aa), RRU_RS15575 (WP_011390765.1, 263 aa), RRU_RS18930 (WP_011391414.1, 284 aa)
- FabA, 3-hydroxymyristoyl/3-hydroxydecanoyl-[acyl carrier protein] dehydratase (COG0764; EC 4.2.1.59): RRU_RS08280 (WP_011389471.1, 164 aa)
- FabI, Enoyl-[acyl-carrier-protein] reductase (COG0623; EC 1.3.1.9): RRU_RS13560 (WP_011390374.1, 279 aa), RRU_RS16645 (WP_011390974.1, 257 aa)
- FabB, 3-oxoacyl-[acyl-carrier-protein] synthase (COG0304; EC 2.3.1.41): RRU_RS00230 (WP_237703809.1, 406 aa), RRU_RS01025 (WP_011388141.1, 407 aa), RRU_RS02205 (WP_011388177.1, 420 aa)
- PaaJ, Acetyl-CoA acetyltransferase (COG0183; EC 2.3.1.9): RRU_RS01440 (WP_011388027.1, 390 aa), RRU_RS06840 (WP_011389065.1, 380 aa), RRU_RS07185 (WP_011389134.1, 391 aa), RRU_RS07630 (WP_011389223.1, 391 aa), RRU_RS10090 (WP_011389699.1, 406 aa), RRU_RS17510 (WP_011391134.1, 386 aa)
- FadB, 3-hydroxyacyl-CoA dehydrogenase (COG1250; EC 1.1.1.35): RRU_RS06835 (WP_011389064.1, 774 aa), RRU_RS15900 (WP_011390827.1, 290 aa)
- CaiD, Enoyl-CoA hydratase/carnithine racemase (COG1024; EC 4.2.1.17;EC 4.2.1.149): RRU_RS06835 (WP_011389064.1, 774 aa), RRU_RS09525 (WP_011389587.1, 358 aa), RRU_RS10070 (WP_011389695.1, 275 aa), RRU_RS11180 (WP_011390005.1, 261 aa), RRU_RS11600 (WP_011389895.1, 272 aa), RRU_RS12960 (WP_014626396.1, 276 aa), RRU_RS19600 (WP_011391548.1, 258 aa)
- CaiA, Acyl-CoA dehydrogenase (COG1960; EC 1.3.99.-): RRU_RS02290 (WP_011388194.1, 589 aa), RRU_RS06830 (WP_011389063.1, 596 aa), RRU_RS09530 (WP_011389588.1, 379 aa), RRU_RS10100 (WP_011389701.1, 387 aa), RRU_RS10395 (WP_011389758.1, 395 aa), RRU_RS15825 (WP_011390812.1, 563 aa)
- AcpP, Acyl carrier protein (COG0236): RRU_RS00225 (WP_011387805.1, 83 aa), RRU_RS01030 (WP_011388142.1, 95 aa), RRU_RS02200 (WP_011388176.1, 77 aa), RRU_RS16115 (WP_011390870.1, 94 aa)
